One subsystem of EMBL GEMs Chryseobacterium koreense CCUG 49689, a genome-scale metabolic model of Chryseobacterium koreense CCUG 49689: 9 reactions and 10 genes.
The model file names no subsystems; reactions are grouped by the subsystem or pathway that their identifiers have in BiGG, VMH, KEGG or MetaCyc, so a group may be only a fragment of its pathway.

- NADP+ + D-Serine ⇌ 2-Aminomalonate semialdehyde + H+ + NADPH in the cytosol. D-serine dehydrogenase, encoded by WP_048499360.1.
- NADP+ + L-Serine ⇌ 2-Aminomalonate semialdehyde + H+ + NADPH in the cytosol. L-serine dehydrogenase (EC 1.1.1.276), encoded by WP_048499360.1.
- 3-Phospho-D-glycerate + NAD+ → 3-Phosphohydroxypyruvate + H+ + NADH in the cytosol. Phosphoglycerate dehydrogenase (EC 1.1.1.95), encoded by WP_048499479.1 or WP_048499958.1.
- 3-Phosphohydroxypyruvate + L-Glutamate → 2-Oxoglutarate + O-Phospho-L-serine in the cytosol. Phosphoserine transaminase (EC 2.6.1.52), encoded by WP_048499786.1.
- H2O + O-Phospho-L-serine → Phosphate + L-Serine in the cytosol. Phosphoserine phosphatase (L-serine) (EC 3.1.3.3), encoded by WP_048500212.1.
- L-Serine + 5,6,7,8-Tetrahydrofolate ⇌ Glycine + H2O + 5,10-Methylenetetrahydrofolate in the cytosol. Glycine hydroxymethyltransferase, reversible (EC 2.1.2.1), encoded by WP_048500017.1.
- Acetyl-CoA + Glycine ⇌ L-2-Amino-3-oxobutanoate + CoA in the cytosol. Glycine C-acetyltransferase (EC 2.3.1.37), encoded by WP_048499277.1 or WP_048500199.1.
- L-Serine → Ammonium + Pyruvate in the cytosol. L-serine deaminase (EC 4.3.1.19), encoded by WP_048498567.1 or WP_048498991.1.
- D-Serine → Ammonium + Pyruvate in the cytosol. D-serine deaminase (EC 4.3.1.18), encoded by WP_048498567.1.

Subsystem: Glycine and Serine Metabolism